# Nicotinate and nicotinamide metabolism - Corynebacterium sp. SCR221107
KEGG pathway cors00760
Organism: Corynebacterium sp. SCR221107 (Prokaryotes > Bacteria > Actinomycetota > Corynebacterium)
Derived from the reference map by orthology, which does not show that the pathway is active here.
Class: Metabolism > Metabolism of cofactors and vitamins

[NAD biosynthesis, aspartate => quinolinate => NAD (module M00115, complete in this genome)]
(1) L-Aspartate => Iminoaspartate. L-Aspartate + Oxygen <=> Iminoaspartate + Hydrogen peroxide (R00481, EC 1.4.3.16). Catalysed by L-aspartate oxidase: PAB09_06205.
(2) Iminoaspartate => Quinolinate. Quinolinate + 2 H2O + Orthophosphate <=> Iminoaspartate + Glycerone phosphate (R04292, EC 2.5.1.72). Catalysed by quinolinate synthase: nadA (PAB09_06200).
(3) Quinolinate => Nicotinate D-ribonucleotide. Nicotinate D-ribonucleotide + Diphosphate + CO2 <=> Quinolinate + 5-Phospho-alpha-D-ribose 1-diphosphate (R03348, EC 2.4.2.19). Catalysed by nicotinate-nucleotide pyrophosphorylase (carboxylating): nadC (PAB09_06210).
(4) Nicotinate D-ribonucleotide <=> Deamino-NAD+. ATP + Nicotinate D-ribonucleotide <=> Diphosphate + Deamino-NAD+ (R03005, EC 2.7.7.18). Catalysed by nicotinate-nucleotide adenylyltransferase: nadD (PAB09_09835).
(5) Deamino-NAD+ => NAD+. ATP + Deamino-NAD+ + Ammonia <=> AMP + Diphosphate + NAD+ (R00189, EC 6.3.1.5). Catalysed by NAD+ synthase: nadE (PAB09_10450).

[Further reactions]
Succinate semialdehyde => Succinate. Succinate semialdehyde + NAD+ + H2O <=> Succinate + NADH + H+ (R00713, EC 1.2.1.16). Catalysed by succinate-semialdehyde dehydrogenase / glutarate-semialdehyde dehydrogenase: PAB09_04340, PAB09_08800, PAB09_12875, PAB09_12890.
Succinate semialdehyde => Succinate. Succinate semialdehyde + NADP+ + H2O <=> Succinate + NADPH + H+ (R00714, EC 1.2.1.16, 1.2.1.79). Catalysed by succinate-semialdehyde dehydrogenase / glutarate-semialdehyde dehydrogenase: PAB09_04340, PAB09_08800, PAB09_12875, PAB09_12890.
Nicotinate D-ribonucleotide <=> Nicotinate. Nicotinate D-ribonucleotide + Diphosphate + ADP + Orthophosphate <=> Nicotinate + 5-Phospho-alpha-D-ribose 1-diphosphate + ATP + H2O + H+ (R01724, EC 6.3.4.21). Catalysed by nicotinate phosphoribosyltransferase: PAB09_10390.
Nicotinate D-ribonucleotide => Nicotinate D-ribonucleoside. Nicotinate D-ribonucleotide + H2O <=> Nicotinate D-ribonucleoside + Orthophosphate (R03346, EC 3.1.3.5). Catalysed by 5'-nucleotidase: PAB09_00675.
Deamino-NAD+ => Nicotinate D-ribonucleotide. Deamino-NAD+ + H2O <=> AMP + Nicotinate D-ribonucleotide (R03004, EC 3.6.1.22). Catalysed by NAD+ diphosphatase: PAB09_03375.
Nicotinamide => Nicotinate. Nicotinamide + H2O <=> Nicotinate + Ammonia (R01268, EC 3.5.1.19). Catalysed by nicotinamidase/pyrazinamidase: PAB09_10290.
NAD+ => Nicotinamide D-ribonucleotide. NAD+ + H2O <=> AMP + Nicotinamide D-ribonucleotide (R00103, EC 3.6.1.22). Catalysed by NAD+ diphosphatase: PAB09_03375.
Nicotinamide D-ribonucleotide <=> NAD+. ATP + Nicotinamide D-ribonucleotide <=> Diphosphate + NAD+ (R00137, EC 2.7.7.18). Catalysed by nicotinate-nucleotide adenylyltransferase: nadD.
NAD+ => NADP+. ATP + NAD+ <=> ADP + NADP+ (R00104, EC 2.7.1.23). Catalysed by NAD+ kinase: PAB09_06600.
Nicotinamide D-ribonucleotide => Nicotinate D-ribonucleotide. Nicotinamide D-ribonucleotide + H2O <=> Nicotinate D-ribonucleotide + Ammonia (R02322, EC 3.5.1.42). Catalysed by nicotinamide-nucleotide amidase: PAB09_08100.
Nicotinamide D-ribonucleotide => Nicotinamide-beta-riboside. Nicotinamide D-ribonucleotide + H2O <=> Nicotinamide-beta-riboside + Orthophosphate (R02323, EC 3.1.3.5). Catalysed by 5'-nucleotidase: PAB09_00675.

[Modules complete in this genome]
NAD biosynthesis, aspartate => quinolinate => NAD (M00115)
